Os04g0349700
Organism: Oryza sativa Japonica Group

Receptors in cell-cell communication lists:
C7J409: listed by PlantPhoneDB; from orthologs
Os01g0364100: listed by PlantPhoneDB; from orthologs
Os02g0111600: listed by PlantPhoneDB; from orthologs
Os02g0807800: listed by PlantPhoneDB; from orthologs
Os03g0225700: listed by PlantPhoneDB; from orthologs
Os06g0170100: listed by PlantPhoneDB; from orthologs
Os06g0705200: listed by PlantPhoneDB; from orthologs
Os09g0561600: listed by PlantPhoneDB; from orthologs
Os09g0562600: listed by PlantPhoneDB; from orthologs
Q0DJ78: listed by PlantPhoneDB; from orthologs
Q0J111: listed by PlantPhoneDB; from orthologs
Q0J4N7: listed by PlantPhoneDB; from orthologs
Q0J9H6: listed by PlantPhoneDB; from orthologs
Q5VSC1: listed by PlantPhoneDB; from orthologs
Q5W6V9: listed by PlantPhoneDB; from orthologs
Q5Z8A9: listed by PlantPhoneDB; from orthologs
Q5Z8U0: listed by PlantPhoneDB; from orthologs
Q653C0: listed by PlantPhoneDB; from orthologs
Q653D0: listed by PlantPhoneDB; from orthologs
Q653D1: listed by PlantPhoneDB; from orthologs
Q6K1S9: listed by PlantPhoneDB; from orthologs
Q6K4J3: listed by PlantPhoneDB; from orthologs
Q6Z8Y6: listed by PlantPhoneDB; from orthologs
Q6ZK05: listed by PlantPhoneDB; from orthologs
Q6ZK06: listed by PlantPhoneDB; from orthologs
Q7XKV8: listed by PlantPhoneDB; from orthologs
Q7XMP2: listed by PlantPhoneDB; from orthologs
Q84SY9: listed by PlantPhoneDB; from orthologs